Organism: Mus musculus (translated from human by orthology)

Regulation collected from pathway and interaction resources:
1. Lmo2 (Rhombotin-2) activates [this gene product] [HINT, HPRD, Lit-BM-17, SIGNOR; PMID 23831025, 7568177, 7957052, 8078932, 9209374, 16407974, 9020185]
2. Mapk3 (Mitogen-activated protein kinase 3) activates (majority of sources) or inhibits [this gene product] [HPRD, HPRD-phos, PhosphoNetworks, PhosphoPoint, PhosphoSite, SIGNOR, SignaLink3, iPTMnet, phosphoELM; PMID 19651622, 8423803, 11904294, 23331499]
3. Lmo1 (Rhombotin-1) activates [this gene product] [HINT, HPRD, Lit-BM-17, SIGNOR; PMID 7957052, 8078932, 9020185]
4. Akt1 (RAC-alpha serine/threonine-protein kinase) inhibits [this gene product] [PhosphoSite, SIGNOR, Sparser, iPTMnet, phosphoELM; PMID 15930267, 19406989]
5. Cbfa2t3 inhibits [this gene product] [HINT, Wang; PMID 16407974, 19497860]
6. Map2k1 (Dual specificity mitogen-activated protein kinase kinase 1) inhibits [this gene product] [HPRD, PhosphoSite, SIGNOR, iPTMnet, phosphoELM; PMID 8423803, 11904294]
7. Stub1 (E3 ubiquitin-protein ligase CHIP) inhibits [this gene product] [BioGRID, HPRD, SIGNOR; PMID 17962192, 19406989]
8. Kat2b (Histone acetyltransferase KAT2B) acts on [this gene product] [HPRD, HPRD-phos; PMID 11118214]
9. Prkaca (cAMP-dependent protein kinase catalytic subunit alpha) activates (majority of sources) or inhibits [this gene product] [HPRD, PhosphoSite, SIGNOR, iPTMnet, phosphoELM; PMID 22310283]
10. Spi1 (Transcription factor PU.1) inhibits [this gene product] [SIGNOR, SPIKE; PMID 16298389]
11. Zc3h12a (Endoribonuclease ZC3H12A) activates [this gene product] [SIGNOR; PMID 30842549]
12. Signalling regulators without a cited paper, each activates [this gene product]: Kitlg [Wang]
13. Signalling regulators without a cited paper, each acts on [this gene product]: Prkx [HPRD, PhosphoSite, phosphoELM]
14. Gata1 (Erythroid transcription factor) induces transcription of [this gene product] [ARACNe-GTEx, ExTRI, GEREDB, HOCOMOCO, JASPAR, NTNU.Curated, SIGNOR, TFactS, TRRUST, DoRothEA confidence B; PMID 1396592, 7632958, 7678994, 8058326, 9786909]
15. Sp1 induces transcription of [this gene product] [GEREDB, RegNetwork, TFactS, TRED, TRRD, DoRothEA confidence A; PMID 8058326, 9786909]
16. Arid5b (AT-rich interactive domain-containing protein 5B) induces transcription of [this gene product] [SIGNOR; PMID 29326336]
17. Cdx2 (Homeobox protein CDX-2) induces transcription of [this gene product] [Pavlidis2021; PMID 28065741]
18. E2f4 (Transcription factor E2F4) regulates transcription of [this gene product] [HTRIdb; PMID 17531812]
19. Gata2 (Endothelial transcription factor GATA-2) induces transcription of [this gene product] [ARACNe-GTEx, ExTRI, HOCOMOCO, JASPAR, NTNU.Curated, PAZAR, TFactS, DoRothEA confidence B; PMID 1396592]
20. Gata3 (Trans-acting T-cell-specific transcription factor GATA-3) induces transcription of [this gene product] [ExTRI, TFactS; PMID 22848398]
21. Spi1 (Transcription factor PU.1) represses transcription of [this gene product] [DoRothEA-A, GEREDB, PAZAR, TFactS, TFe, DoRothEA confidence A; PMID 16298389]
22. Trim28 (Transcription intermediary factor 1-beta) regulates transcription of [this gene product] [PAZAR; PMID 17542650]
23. Phosphorylation at Thr90 by Akt1 [PhosphoSite, SIGNOR, Sparser, phosphoELM; PMID 15930267, 19406989]
24. Phosphorylation at Ser122 by Mapk3 [HPRD, KEA, PhosphoNetworks, PhosphoSite, SIGNOR, phosphoELM; PMID 19651622, 8423803, 11904294]; Map2k1 [HPRD, KEA, PhosphoSite, SIGNOR, phosphoELM; PMID 8423803, 11904294]; Prkaca [SIGNOR; PMID 22310283]
25. Phosphorylation at Ser172 by Prkaca [HPRD, PhosphoSite, SIGNOR, phosphoELM; PMID 22310283]; Prkx [HPRD, PhosphoSite, phosphoELM]
26. Acetylation at Lys221 by Kat2b [HPRD; PMID 11118214]
27. Acetylation at Lys222 by Kat2b [HPRD; PMID 11118214]
28. Binding partners, no direction known: Chd3 [HINT, HPRD, Lit-BM-17; PMID 19497860, 15383276]; Crk [DOMINO, SPIKE; PMID 17474147]; Ep300 [HINT, HPRD; PMID 10490830, 11118214, 11756538]; Runx1 [HINT, IntAct; PMID 19497860, 21179004]; Sin3a [HINT, HPRD; PMID 10688671, 11118214]; Sp1 [HPRD, Lit-BM-17; PMID 12239153]; Tcf12 [HINT, IntAct, Lit-BM-17; PMID 19497860, 21179004, 33961781, 9824680, 16407974]; Tcf4 [HINT, IntAct, Lit-BM-17; PMID 33961781, 8576241, 9242638, 9824680, 16407974]

Target: Tal1
Identifier: P22091
Protein name: T-cell acute lymphocytic leukemia protein 1 homolog